Pathway: Autophagy - other - Carica papaya (papaya)
KEGG pathway cpap04136
Organism: Carica papaya (papaya) (Eukaryotes > Plants > Eudicots > Papaya family)
Genes are placed on KEGG's reference pathway by orthology. The organism may not use every step.
Class: Cellular Processes > Transport and catabolism

Autophagy is a degradative pathway for the removal of cytoplasmic materials in eukaryotic cells, and is characterized by the formation of a double-membrane structure called the autophagosome, either in a housekeeping capacity or during stress and senescence. The process of autophagy could be divided into several stages: induction, vesicle nucleation, elongation and closure, and fusion and digestion. Most essential autophagic machineries are conserved throughout eukaryotes (see map04140 for animals and map04138 for fungi). This map is for other eukaryotes including plants and protists, where autophagy related genes (ATGs) play similar roles in the life cycle. However, autophagy has been relatively less studied in lower eukaryotes.

Interactions and regulation (reference wiring, genes placed by orthology)
- Key: -> activation, -| inhibition, => induced expression, =| repressed expression, --- binding, -+- dissociation, ..> indirect effect, -/- lost interaction, ... state change.
- 110811611 [RAPTOR] --- TOR
- TOR --- 110811278 [MLST8]
- the complex of 110811611 [RAPTOR] + TOR + 110811278 [MLST8] -| the complex of 110814253 [ULK2] + ATG13 + 110806725 [ATG11] + 110822229 [ATG101] (phosphorylation)
- the complex of 110811611 [RAPTOR] + TOR + 110811278 [MLST8] -> TAP46
- TAP46 -> PP2A-4/110809543 [PPP2C]/110822833 [PPP2C]
- PP2A-4/110809543 [PPP2C]/110822833 [PPP2C] -| the complex of 110814253 [ULK2] + ATG13 + 110806725 [ATG11] + 110822229 [ATG101] (dephosphorylation)
- 110814253 [ULK2] -> ATG13
- ATG13 --- 110822229 [ATG101]; 110806725 [ATG11]
- 110806725 [ATG11] --- 110822229 [ATG101]
- VPS34 -> 1-Phosphatidyl-D-myo-inositol (phosphorylation)
- ATG10 -> 110815720 [ATG12]
- APG5 --- 110815720 [ATG12]
- 110811152 [ATG16L1] --- the complex of 110815720 [ATG12] + APG5
- the complex of 110811152 [ATG16L1] + 110815720 [ATG12] + APG5 -> APG8H group (APG8H, 110808049 [GABARAP], 110811573 [GABARAP], 110815275 [GABARAP], 110820781 [GABARAP]) (indirect effect)
- the complex of 110811152 [ATG16L1] + 110815720 [ATG12] + APG5 -> ATG3/110819929 [ATG3]
- ATG3/110819929 [ATG3] -> APG8H group
- 110821507 [ATG4] -> APG8H group
- 110821507 [ATG4] -| the complex of APG8H group + Phosphatidylethanolamine
- APG7 -> 110815720 [ATG12]; APG8H group

Genes
- 110811611: regulatory-associated protein of TOR 1-like [K07204]
- TOR (110821135): LOW QUALITY PROTEIN: serine/threonine-protein kinase TOR-like [K07203; EC 2.7.11.1]
- 110811278: protein LST8 homolog isoform X1 [K08266]
- 110814253: serine/threonine-protein kinase ATG1c-like [K08269; EC 2.7.11.1]
- ATG13 (110823292): autophagy-related protein 13a [K08331]
- 110822229: autophagy-related protein 101 isoform X1 [K19730]
- 110806725: autophagy-related protein 11 [K08330]
- TAP46 (110823439): PP2A regulatory subunit TAP46 isoform X1 [K17606]
- 110809543: serine/threonine-protein phosphatase PP2A-3 catalytic subunit-like [K04382; EC 3.1.3.16]
- PP2A-4 (110811707): serine/threonine-protein phosphatase PP2A-4 catalytic subunit [K04382; EC 3.1.3.16]
- 110822833: serine/threonine-protein phosphatase PP2A catalytic subunit [K04382; EC 3.1.3.16]
- APG9 (110815028): autophagy-related protein 9 [K17907]
- 110813687: autophagy-related protein 2 [K17906]
- ATG18B (110806710): autophagy-related protein 18b isoform X1 [K17908]
- ATG6 (110810990): beclin-1-like protein isoform X1 [K08334]
- VPS34 (110813127): phosphatidylinositol 3-kinase, root isoform [K00914; EC 2.7.1.137]
- VPS15 (110812416): probable serine/threonine-protein kinase vps15 [K08333; EC 2.7.11.1]
- 110815720: ubiquitin-like protein ATG12 [K08336]
- APG5 (110807273): autophagy protein 5 [K08339]
- 110811152: LOW QUALITY PROTEIN: autophagy-related protein 16 [K17890]
- APG7 (110822112): ubiquitin-like modifier-activating enzyme atg7 isoform X1 [K08337]
- ATG10 (110821605): ubiquitin-like-conjugating enzyme ATG10 [K17888]
- ATG3 (110810271): autophagy-related protein 3 [K08343]
- 110819929: autophagy-related protein 3-like [K08343]
- 110808049: autophagy-related protein 8B-like [K08341]
- 110811573: autophagy-related protein 8C [K08341]
- APG8H (110813226): autophagy-related protein 8i [K08341]
- 110815275: autophagy-related protein 8f [K08341]
- 110820781: autophagy-related protein 8C-like [K08341]
- 110821507: cysteine protease ATG4 [K08342; EC 3.4.22.-]
